Organism: Syntrophothermus lipocalidus DSM 12680, genome GCF_000092405.1 (Clostridia); 12 of 18 orthologous groups of one pathway present.

- Pgi, Glucose-6-phosphate isomerase (COG0166; EC 5.3.1.9): SLIP_RS09220 (WP_013176014.1, 344 aa)
  alpha-D-glucose 6-phosphate = beta-D-fructose 6-phosphate
- PfkA, 6-phosphofructokinase, ATP- or PPi-dependent (COG0205; EC 2.7.1.11;EC 2.7.1.90): SLIP_RS05505 (WP_013175293.1, 360 aa), SLIP_RS08475 (WP_013175862.1, 319 aa)
  beta-D-fructose 6-phosphate + ATP = beta-D-fructose 1,6-bisphosphate + ADP + H(+); beta-D-fructose 6-phosphate + diphosphate = beta-D-fructose 1,6-bisphosphate + phosphate + H(+)
- RbsK, 6-phosphofructokinase, ribokinase family (COG0524; EC 2.7.1.11): SLIP_RS01560 (WP_013174507.1, 313 aa), SLIP_RS11995 (WP_013175220.1, 334 aa)
  beta-D-fructose 6-phosphate + ATP = beta-D-fructose 1,6-bisphosphate + ADP + H(+)
- Fba, Fructose bisphosphate aldolase, class II (COG0191; EC 4.1.2.13): SLIP_RS11470 (WP_013176451.1, 284 aa)
  beta-D-fructose 1,6-bisphosphate = D-glyceraldehyde 3-phosphate + dihydroxyacetone phosphate
- FbaB, Fructose bisphosphate aldolase, class IA (COG1830; EC 4.1.2.13): SLIP_RS03855 (WP_013174964.1, 267 aa)
  beta-D-fructose 1,6-bisphosphate = D-glyceraldehyde 3-phosphate + dihydroxyacetone phosphate
- TpiA, Triosephosphate isomerase (COG0149; EC 5.3.1.1): SLIP_RS09180 (WP_013176006.1, 257 aa)
  D-glyceraldehyde 3-phosphate = dihydroxyacetone phosphate
- GapA, Glyceraldehyde-3-phosphate dehydrogenase (COG0057; EC 1.2.1.12): SLIP_RS09190 (WP_041433584.1, 335 aa)
  D-glyceraldehyde 3-phosphate + phosphate + NAD(+) = (2R)-3-phospho-glyceroyl phosphate + NADH + H(+)
- Pgk, 3-phosphoglycerate kinase (COG0126; EC 2.7.2.3): SLIP_RS09185 (WP_013176007.1, 396 aa)
  (2R)-3-phosphoglycerate + ATP = (2R)-3-phospho-glyceroyl phosphate + ADP
- GpmI, Phosphoglycerate mutase, BPG-independent (COG0696; EC 5.4.2.12): SLIP_RS09175 (WP_013176005.1, 513 aa)
  (2R)-2-phosphoglycerate = (2R)-3-phosphoglycerate
- ApgM, Phosphoglycerate mutase, BPG-independent, archaeal type (COG3635; EC 5.4.2.12): SLIP_RS01405 (WP_013174478.1, 402 aa)
  (2R)-2-phosphoglycerate = (2R)-3-phosphoglycerate
- Eno, Enolase (COG0148; EC 4.2.1.11): SLIP_RS09170 (WP_013176004.1, 428 aa)
  (2R)-2-phosphoglycerate = phosphoenolpyruvate + H2O
- PykF, Pyruvate kinase (COG0469; EC 2.7.1.40): SLIP_RS08470 (WP_013175861.1, 581 aa)
  pyruvate + ATP = phosphoenolpyruvate + ADP + H(+)
Not found in this genome: Glk (COG0837), Hxk (COG5026), OxdD (COG2140), Pfk2 (COG4809), Fba1 (COG3588), GpmA (COG0588)

Pathway or system: Glycolysis.
